Pathway: Aminoacyl-tRNA biosynthesis - Enterococcus silesiacus
KEGG pathway ess00970
Organism: Enterococcus silesiacus (Prokaryotes > Bacteria > Bacilli > Enterococcus)
Projected from a reference pathway through KEGG orthologs, so not all of it need apply to this organism.
Class: Genetic Information Processing > Translation

Reactions
* L-Tyrosine => L-Tyrosyl-tRNA(Tyr). ATP + L-Tyrosine + tRNA(Tyr) <=> AMP + Diphosphate + L-Tyrosyl-tRNA(Tyr) (R02918, EC 6.1.1.1). Catalysed by tyrosyl-tRNA synthetase: ATZ33_01795.
* L-Alanine => L-Alanyl-tRNA. ATP + L-Alanine + tRNA(Ala) <=> AMP + Diphosphate + L-Alanyl-tRNA (R03038, EC 6.1.1.7). Catalysed by alanyl-tRNA synthetase: alaS (ATZ33_02135).
* L-Arginine => L-Arginyl-tRNA(Arg). ATP + L-Arginine + tRNA(Arg) <=> AMP + Diphosphate + L-Arginyl-tRNA(Arg) (R03646, EC 6.1.1.19). Catalysed by arginyl-tRNA synthetase: ATZ33_05765.
* L-Asparagine => L-Asparaginyl-tRNA(Asn). ATP + L-Asparagine + tRNA(Asn) <=> AMP + Diphosphate + L-Asparaginyl-tRNA(Asn) (R03648, EC 6.1.1.22). Catalysed by asparaginyl-tRNA synthetase: asnC (ATZ33_02350).
* L-Asparaginyl-tRNA(Asn) => L-Aspartyl-tRNA(Asn). L-Asparaginyl-tRNA(Asn) + L-Glutamate + Orthophosphate + ADP <=> L-Aspartyl-tRNA(Asn) + L-Glutamine + ATP + H2O (R04212, EC 6.3.5.6). Catalysed by aspartyl-tRNA(Asn)/glutamyl-tRNA(Gln) amidotransferase subunit A: gatA (ATZ33_08375); aspartyl-tRNA(Asn)/glutamyl-tRNA(Gln) amidotransferase subunit B: ATZ33_08370; aspartyl-tRNA(Asn)/glutamyl-tRNA(Gln) amidotransferase subunit C: ATZ33_08380.
* L-Cysteine => L-Cysteinyl-tRNA(Cys). ATP + L-Cysteine + tRNA(Cys) <=> AMP + Diphosphate + L-Cysteinyl-tRNA(Cys) (R03650, EC 6.1.1.16). Catalysed by cysteinyl-tRNA synthetase: ATZ33_13175.
* L-Glutamate => L-Glutamyl-tRNA(Gln). ATP + L-Glutamate + tRNA(Gln) <=> AMP + Diphosphate + L-Glutamyl-tRNA(Gln) (R03651, EC 6.1.1.24). Catalysed by nondiscriminating glutamyl-tRNA synthetase: ATZ33_13185.
* Glutaminyl-tRNA => L-Glutamyl-tRNA(Gln). Glutaminyl-tRNA + L-Glutamate + Orthophosphate + ADP <=> L-Glutamyl-tRNA(Gln) + L-Glutamine + ATP + H2O (R03905, EC 6.3.5.7). Catalysed by aspartyl-tRNA(Asn)/glutamyl-tRNA(Gln) amidotransferase subunit A: gatA; aspartyl-tRNA(Asn)/glutamyl-tRNA(Gln) amidotransferase subunit B: ATZ33_08370; aspartyl-tRNA(Asn)/glutamyl-tRNA(Gln) amidotransferase subunit C: ATZ33_08380.
* Glycine => Glycyl-tRNA(Gly). ATP + Glycine + tRNA(Gly) <=> AMP + Diphosphate + Glycyl-tRNA(Gly) (R03654, EC 6.1.1.14). Catalysed by glycyl-tRNA synthetase alpha chain: glyQ (ATZ33_05295); glycyl-tRNA synthetase beta chain: ATZ33_05290.
* L-Histidine => L-Histidyl-tRNA(His). ATP + L-Histidine + tRNA(His) <=> AMP + Diphosphate + L-Histidyl-tRNA(His) (R03655, EC 6.1.1.21). Catalysed by histidyl-tRNA synthetase: ATZ33_00595.
* L-Isoleucine => L-Isoleucyl-tRNA(Ile). ATP + L-Isoleucine + tRNA(Ile) <=> AMP + Diphosphate + L-Isoleucyl-tRNA(Ile) (R03656, EC 6.1.1.5). Catalysed by isoleucyl-tRNA synthetase: ileS (ATZ33_17690).
* L-Leucine => L-Leucyl-tRNA. ATP + L-Leucine + tRNA(Leu) <=> AMP + Diphosphate + L-Leucyl-tRNA (R03657, EC 6.1.1.4). Catalysed by leucyl-tRNA synthetase: ATZ33_16150.
* L-Lysine => L-Lysyl-tRNA. ATP + L-Lysine + tRNA(Lys) <=> AMP + Diphosphate + L-Lysyl-tRNA (R03658, EC 6.1.1.6). Catalysed by lysyl-tRNA synthetase, class II: ATZ33_15925.
* L-Methionine => L-Methionyl-tRNA. ATP + L-Methionine + tRNA(Met) <=> AMP + Diphosphate + L-Methionyl-tRNA (R03659, EC 6.1.1.10). Catalysed by methionyl-tRNA synthetase: ATZ33_16970.
* L-Methionyl-tRNA + 10-Formyltetrahydrofolate <=> Tetrahydrofolate + N-Formylmethionyl-tRNA (R03940, EC 2.1.2.9). Catalysed by methionyl-tRNA formyltransferase: ATZ33_12805.
* L-Phenylalanine => L-Phenylalanyl-tRNA(Phe). ATP + L-Phenylalanine + tRNA(Phe) <=> AMP + Diphosphate + L-Phenylalanyl-tRNA(Phe) (R03660, EC 6.1.1.20). Catalysed by phenylalanyl-tRNA synthetase alpha chain: pheS (ATZ33_05010); phenylalanyl-tRNA synthetase beta chain: ATZ33_05005.
* L-Proline => L-Prolyl-tRNA(Pro). ATP + L-Proline + tRNA(Pro) <=> AMP + Diphosphate + L-Prolyl-tRNA(Pro) (R03661, EC 6.1.1.15). Catalysed by prolyl-tRNA synthetase: ATZ33_05190.
* L-Serine => L-Seryl-tRNA(Ser). ATP + L-Serine + tRNA(Ser) <=> AMP + Diphosphate + L-Seryl-tRNA(Ser) (R03662, EC 6.1.1.11). Catalysed by seryl-tRNA synthetase: ATZ33_13980.
* L-Threonine => L-Threonyl-tRNA(Thr). ATP + L-Threonine + tRNA(Thr) <=> AMP + Diphosphate + L-Threonyl-tRNA(Thr) (R03663, EC 6.1.1.3). Catalysed by threonyl-tRNA synthetase: ATZ33_09400.
* L-Tryptophan => L-Tryptophanyl-tRNA(Trp). ATP + L-Tryptophan + tRNA(Trp) <=> AMP + Diphosphate + L-Tryptophanyl-tRNA(Trp) (R03664, EC 6.1.1.2). Catalysed by tryptophanyl-tRNA synthetase: ATZ33_07655.
* L-Valine => L-Valyl-tRNA(Val). ATP + L-Valine + tRNA(Val) <=> AMP + Diphosphate + L-Valyl-tRNA(Val) (R03665, EC 6.1.1.9). Catalysed by valyl-tRNA synthetase: valS (ATZ33_09985).
* L-Aspartate => L-Aspartyl-tRNA(Asp). tRNA(Asp) + L-Aspartate + ATP <=> L-Aspartyl-tRNA(Asp) + Diphosphate + AMP (R05577, EC 6.1.1.12). Catalysed by aspartyl-tRNA synthetase: aspS (ATZ33_00600).
* L-Glutamate => L-Glutamyl-tRNA(Glu). tRNA(Glu) + L-Glutamate + ATP <=> L-Glutamyl-tRNA(Glu) + Diphosphate + AMP (R05578, EC 6.1.1.24). Catalysed by nondiscriminating glutamyl-tRNA synthetase: ATZ33_13185.
* L-Serine => L-Seryl-tRNA(Sec). ATP + L-Serine + tRNA(Sec) <=> AMP + Diphosphate + L-Seryl-tRNA(Sec) (R08218, EC 6.1.1.11). Catalysed by seryl-tRNA synthetase: ATZ33_13980.
* L-Seryl-tRNA(Sec) => L-Selenocysteinyl-tRNA(Sec). L-Seryl-tRNA(Sec) + Selenophosphoric acid <=> L-Selenocysteinyl-tRNA(Sec) + Orthophosphate (R08219, EC 2.9.1.1). Catalysed by L-seryl-tRNA(Ser) seleniumtransferase: ATZ33_16390.

Other genes on the map
* ATZ33_14035: tRNA-Arg [K14219]
* ATZ33_17235: tRNA-Arg [K14219]
* ATZ33_17875: tRNA-Arg [K14219]
* ATZ33_00170: tRNA-Arg [K14219]
* ATZ33_09575: tRNA-Asn [K14220]
* ATZ33_01500: tRNA-Gln [K14223]
* ATZ33_15940: tRNA-Glu [K14224]
* ATZ33_14025: tRNA-Gly [K14225]
* ATZ33_15930: tRNA-Gly [K14225]
* ATZ33_15935: tRNA-Ile [K14227]
* ATZ33_14030: tRNA-Leu [K14228]
* ATZ33_02905: tRNA-Leu [K14228]
* ATZ33_14015: tRNA-Leu [K14228]
* ATZ33_14010: tRNA-Lys [K14229]
* ATZ33_09640: tRNA-Lys [K14229]
* ATZ33_14040: tRNA-Pro [K14232]
* ATZ33_00185: tRNA-Thr [K14234]
* ATZ33_06830: tRNA-Thr [K14234]
* ATZ33_14020: tRNA-Thr [K14234]
* ATZ33_01495: tRNA-Tyr [K14236]
* ATZ33_14005: tRNA-Val [K14237]
